seleno-amino acid biosynthesis (plants)

Organism: Saccharum spontaneum
Source: WildsugarcaneCyc enzyme list, placed on PMN pathways by enzyme name (computationally predicted pathway/genome database)

Identifier: PWY-6936
Synonyms: Se-amino acid biosynthesis; L-selenocysteine and L-selenomethionine biosynthesis
Pathway class: Other Amino Acid Biosynthesis
Evidence in the reference record: computational

Summary (from the reference record of this pathway):
General Background Selenium is an essential micronutrient for animals and humans but has not yet been proven to be an essential micronutrient for land plants [PMID 11683552, 16307305]. There is evidence, however, of Chlamydomonas proteins that contains a selenocysteine residue suggesting that algal species might also require Se0 [PMID 17105189, 12110581]. The health requirement of Se0 for humans and animals can be met by crops and forage plants that contain selenocompounds. Helianthus annuus among the oilseed crops was shown to be a good source for this micronutrient [PMID 15012198]. In addition, there is evidence that certain seleno-compounds, including selenomethionine, have anti-carcinogenic properties [PMID 14748935]. Despite its importance as a micronutrient, higher concentrations of Se0 are toxic to humans, other animals, and plants largely because transporters and enzymes involved in sulfur and sulfo-compound metabolism can often erroneously substitute Se0 for sulfur and can misincorporate seleno-amino acids into proteins [PMID 21913064, 12753978, 16661781]. In general, plants take up both selenate and selenite from soil. A series of reduction steps converts selenate to selenide / hydrogen selenide and this is assimilated into the seleno-amino acids selenocysteine and selenomethionine [PMID 19309459]. In Se accumulator plants, these seleno-amino acids may be modified to create organic seleno-compounds for storage. Seasonal weeds like Silene gallica and Avena sterilis ludoviciana along with perennial weeds like Cirsium arvense employ this strategy and accumulate high amounts of Se0 [PMID 19800657]. Se accumulation can help to protect plants against attacks by prairie dogs, insects, and fungi (see refs in [PMID 21628258]). Other plants, like Arabidopsis thaliana col generate seleno-compounds as well, but rather than storing them, they transform them into less toxic volatile compounds such as dimethyl selenide (DMSe) that can then be released from the plants [PMID 10759525]. This process is also called phytovolatilization [PMID 19656903]. While these strategies directly benefit the plants that employ them, they can also be put to use for the phytoremediation of seleniferous soils that contain dangerously high amounts of Se0. Numerous insights into endogenous seleno-compound metabolism in plants have been gained through efforts to engineer plants that show improved selenium phytoremediation abilities [PMID 15005814, 19800657, 19893365, 17445958, 10759525]. About this pathway Selenocysteine formation likely parallels the cysteine biosynthetic pathway in plants, and may use many of the same enzymes.The first step in cysteine biosynthesis involes a serine acetyltransferase (SAT). While there is definite evidence of enzymes capable of producing O-acetyl-L-serine in Arabidopsis and many other plant species, these enzymes have not yet been explicitly linked to selenium metabolism in planta. In fact, when SAT activity is compared across different Astragalus species that accumulate vastly different levels of selenium, no correlation is detected [PMID 15941393]. Selenocysteine formation is likely to be catalyzed by O-acetyl-L-serine (thiol) lyase (OAS-TL) enzymes and selenocysteine production in the presence of O-acteyl-serine has been measured in a number of plants including including Pisum sativum (pea), clover, and several Astralagus species. This activity could be competitively inhibited by sulfur, and conversely, cysteine biosynthesis could be competetively inhibited by selenium, arguing that these reactions are catalyzed by the same enzymes. Direct evidence for OAS-TL-based production of selenocysteine has only been demonstrated in the bacteria Paracoccus denitrificans to date [PMID 14692], but it is likely that plant OAS-TLs catalyze this reaction, too. L-selenocystathionine production probably depends on the activity of the cystathionine synthase enzymes that play a comparable role in sulfate metabolism. Over-expression of an Arabidopsis CGS1 enzyme in Brassica juncea appears to increase flux through this pathway and leads to higher levels of volatile selenium compound production [PMID 14618405]. Evidence for activity of the next enzyme in the pathway, β-(seleno)cystathionine lyase can be detected in plant extracts from several species including selenium non-accumulators, such as spinach (see L-cystathione β-lyase / β L-selenocystathionase ), pea and Se accumulators, such as Astragalus bisulcatus. As seen for many other enzymes in this pathway, it is active with both the sulfur and selenium analogs. The final step toward selenomethionine biosynthesis could be catalyzed by at least three different types of enzymes if the proteins involved in methionine biosynthesis II also participate in selenomethionine (Se-Met) metabolism. For instance, E.coli has both cobalamin-dependent (2.1.1.13) and cobalamin-independent enzymes (2.1.1.14) that can catalyze the formation of Se-Met [PMID 11078203]. No cobalamin-independent candidates have been found in Arabidopsis. On the other hand, it does have three cobalamin-independent methionine synthases (see 2.1.14) which could also potentially accept selenohomocysteine, but their role in seleno-amino acid biosynthesis has not yet been tested [PMID 15024005]. These seleno-amino acids can be misincorporated during protein synthesis. To prevent this, selenium accumulating or hyperaccumulating plants typically transform them into non-coding seleno-amino acids, such as Se-methylselenocysteine or other related compounds. Non-accumulating plants employ a different strategy and further metabolize these seleno-amino acids into the production of volatile compounds that can be released into the atmosphere [PMID 16307305].

Reactions in order:
1. L-serine + acetyl-CoA => O-acetyl-L-serine + coenzyme A (EC 2.3.1.30; SERINE-O-ACETTRAN-RXN)
   enzyme: serine acetyltransferase, encoded by SSPON.03G0007550-1A, SSPON.01G0034630-3D, SSPON.01G0005260-3D, SSPON.01G0034630-1B, SSPON.01G0005260-2B, SSPON.03G0007550-1P, SSPON.03G0007550-2P, SSPON.03G0007550-2B, SSPON.01G0034630-2C, SSPON.03G0007550-3P, SSPON.03G0007550-3D, SSPON.01G0005260-1A
2. O-acetyl-L-serine + hydrogen selenide => L-selenocysteine + acetate + H+ (EC 2.5.1.47; RXN-12726)
   no enzyme is linked to this step in the database
3. L-selenocysteine + O-phospho-L-homoserine => phosphate + L-selenocystathionine (EC 2.5.1; RXN-12728)
   no enzyme is linked to this step in the database
4. L-selenocystathionine + H2O => seleno-L-homocysteine + pyruvate + ammonium (EC 4.4.1.13; RXN-12729)
   no enzyme is linked to this step in the database
5. seleno-L-homocysteine + 5-methyltetrahydropteroyl tri-L-glutamate => L-selenomethionine + tetrahydropteroyl tri-L-glutamate (EC 2.1.1.14; RXN-12730)
   no enzyme is linked to this step in the database

Genes (12): SSPON.03G0007550-1A, SSPON.01G0034630-3D, SSPON.01G0005260-3D, SSPON.01G0034630-1B, SSPON.01G0005260-2B, SSPON.03G0007550-1P, SSPON.03G0007550-2P, SSPON.03G0007550-2B, SSPON.01G0034630-2C, SSPON.03G0007550-3P, SSPON.03G0007550-3D, SSPON.01G0005260-1A
